One subsystem of Path2Models BMID000000142377, a genome-scale metabolic model of Encephalitozoon intestinalis (strain ATCC 50506): 3 reactions and 4 genes.
The model assigns no subsystems; reactions are grouped by the KEGG pathway of their KEGG reaction, so a group may be only a fragment of its pathway. Arrows are two-way because the pipeline did not curate directions.

1. Acetate:CoA ligase (AMP-forming), EC 6.2.1.1
   diphosphate(3-) + AMP + acetyl-CoA(4-) ⇌ CoA + acetate + ATP  (intracellular)
   Genes: Eint_050290
   KEGG R00235

2. pyruvate:ferredoxin 2-oxidoreductase (CoA-acetylating), EC 1.2.7.-, 1.2.7.1
   H(+) + CO(2) + reduced ferredoxin + acetyl-CoA(4-) ⇌ CoA + oxidized ferredoxin + pyruvate  (intracellular)
   Genes: Eint_041140 or Eint_091020
   KEGG R01196

3. ATP:pyruvate,water phosphotransferase, EC 2.7.9.2
   H2O + pyruvate + ATP ⇌ 2 H(+) + AMP + phosphoenolpyruvate + phosphate  (intracellular)
   Genes: Eint_090600
   KEGG R00199

Subsystem: Carbon fixation pathways in prokaryotes